# RNA processing > mRNA sequestration > mRNA-binding regulatory factor (UBP1)

Organism: Brassica napus
Source: MapMan bin assignment (PLAZA 5.0)

Genes assigned to this bin (6):
C06p09870, A08p01250, A06p00570, A09p60420, C08p43900, C03p91950

Identifier: 16.8.3
Parent bin: RNA processing > mRNA sequestration
